Polypeptide chain elongation in Candidatus Methylospira mobilis

Class: Protein biosynthesis. Proteins placed by automatic annotation (unreviewed entries).

Other members. Genes: efp (F6R98_04030, A0A5Q0BIC3)
